Organism: Danio rerio

Receptors in cell-cell communication lists:
- itgb4: listed by ConnectomeDB2025; inferred from the human pair; PMID 29059156

Ligand: ecm1b